Organism: Rattus norvegicus (translated from human by orthology)
Evidence: text mining, prediction, high-throughput screens or automatic expansion of pathway diagrams; not curated as such by hand

Text-mined or predicted regulation:
Transcription factors without a cited paper, each regulates transcription of [this gene product]: A0A8I5ZMQ8, A6IHU9, Fos, Foxa1, Gata3 [PAZAR, DoRothEA confidence D]

Target: A0A9K3Y8C2
Identifier: A0A9K3Y8C2